Pentose phosphate pathway in Methanocaldococcus bathoardescens

Class: Carbohydrate degradation. Proteins placed by automatic annotation (unreviewed entries).

Sub-pathway: D-ribose 5-phosphate from D-ribulose 5-phosphate (non-oxidative stage)
Step 1 of 1: ribose-5-phosphate isomerase (EC 5.3.1.6). Genes: rpiA (JH146_0032, A0A076LEN8)
  aldehydo-D-ribose 5-phosphate = D-ribulose 5-phosphate [RHEA:14657]

Sub-pathway: D-glyceraldehyde 3-phosphate and beta-D-fructose 6-phosphate from D-ribose 5-phosphate and D-xylulose 5-phosphate (non-oxidative stage)
Step 2 of 3: transaldolase (EC 2.2.1.2). Genes: tal (JH146_1271, A0A076LI00)
  D-sedoheptulose 7-phosphate + D-glyceraldehyde 3-phosphate = D-erythrose 4-phosphate + beta-D-fructose 6-phosphate [RHEA:17053]
